Path2Models BMID000000141089: Thiamine metabolism
Organism: Pyrobaculum neutrophilum (strain DSM 2338 / JCM 9278 / V24Sta)
7 reactions and 6 genes.
The model assigns no subsystems; reactions are grouped by the KEGG pathway of their KEGG reaction, so a group may be only a fragment of its pathway. Arrows are two-way because the pipeline did not curate directions.

1. Thiamin hydrolase, EC 3.5.99.2
   H2O + Thiamine <=> H(+) + 4-amino-5-hydroxymethyl-2-methylpyrimidine + 5-(2-hydroxyethyl)-4-methylthiazole  (intracellular)
   Genes: tenA

2. R03472
   4-amino-5-hydroxymethyl-2-methylpyrimidine <=> 5-amino-1-(5-phosphonato-D-ribosyl)imidazol-3-ium  (intracellular)
   Genes: thiC

3. ATP:4-amino-5-hydroxymethyl-2-methylpyrimidine 5-phosphotransferase, EC 2.7.1.49
   H(+) + ADP + 4-amino-2-methyl-5-phosphonatomethylpyrimidine(2-) <=> ATP + 4-amino-5-hydroxymethyl-2-methylpyrimidine  (intracellular)
   Genes: TNEU_RS09510

4. R07461
   [Enzyme]-S-sulfanylcysteine + C15813 <=> C15814  (intracellular)
   Genes: thiI

5. ATP:4-amino-2-methyl-5-phosphomethylpyrimidine phosphotransferase, EC 2.7.4.7
   2-Methyl-4-amino-5-hydroxymethylpyrimidine diphosphate + ADP <=> ATP + 4-amino-2-methyl-5-phosphonatomethylpyrimidine(2-)  (intracellular)
   Genes: TNEU_RS09510

6. Thiamin diphosphate phosphohydrolase, EC 3.6.1.15
   H2O + Thiamine diphosphate <=> H(+) + thiamine(1+) monophosphate(2-) + phosphate  (intracellular)
   Genes: TNEU_RS07750 or TNEU_RS00850

7. ATP:thiamin-phosphate phosphotransferase, EC 2.7.4.16
   ATP + thiamine(1+) monophosphate(2-) <=> ADP + Thiamine diphosphate  (intracellular)
   Genes: TNEU_RS00850 or TNEU_RS07750